Target: Lix1l
Organism: Mus musculus (translated from human by orthology)
Identifier: G3X9C8

Regulation collected from pathway and interaction resources:
- Ar (Androgen receptor) regulates transcription of Lix1l [HTRIdb; PMID 20610535]